MapMan bin: Protein biosynthesis > aminoacyl-tRNA synthetase activities > methionine-tRNA ligase
Species: Allium sativum
Database: MapMan bin assignment (PLAZA 5.0)
Identifier: 17.2.14
Parent bin: Protein biosynthesis > aminoacyl-tRNA synthetase activities

Genes assigned to this bin (4):
Asa5G05758, Asa6G01774, Asa6G06584, Asa8G03615
